# Redox homeostasis > glutathione-based redox regulation > glutathione S-transferase activities > class TCHQD glutathione S-transferase

Organism: Setaria viridis
Source: MapMan bin assignment (PLAZA 5.0)

Genes assigned to this bin (1):
- LOC117863884 (glutathione S-transferase TCHQD)

Identifier: 10.3.3.6
Parent bin: Redox homeostasis > glutathione-based redox regulation > glutathione S-transferase activities
